Cyanoamino acid metabolism in unclassified Flavonifractor (metagenomic species pangenome msp_0634)
Subsystem of Gut microbiome atlas model msp_0634, a genome-scale metabolic model of unclassified Flavonifractor (metagenomic species pangenome msp_0634). It holds 7 reactions.
The model file names no subsystems; reactions are grouped by the subsystem or pathway that their identifiers have in BiGG, VMH, KEGG or MetaCyc, so a group may be only a fragment of its pathway.

1. gamma-Amino-gamma-cyanobutanoate aminohydrolase (rxn01377), EC 3.5.5.1
   NH3 + L-Glutamate => 2 H2O + H+ + 4-Amino-4-cyanobutanoic acid  (cytosol)

2. amygdalin beta-glucosidase (rxn02139), EC 3.2.1.117
   H2O + (R)-Amygdalin => D-Glucose + (R)-Prunasin  (cytosol)

3. (R)-Prunasin beta-D-glucohydrolase (rxn01860), EC 3.2.1.118
   H2O + (R)-Prunasin => D-Glucose + Mandelonitrile  (cytosol)

4. alpha-Aminopropiononitrile aminohydrolase (rxn02525), EC 3.5.5.1
   NH3 + Alanine => 2 H2O + H+ + alpha-Aminopropiononitrile  (cytosol)

5. (5-Glutamyl)-peptide:amino-acid 5-glutamyltransferase (rxn02791), EC 2.3.2.2
   L-Glutamate + L-3-Cyanoalanine <=> H2O + gamma-Glutamyl-beta-cyanoalanine  (cytosol)

6. nitrilase (rxn09519), EC 3.5.5.1
   NH3 + L-Alanine => 2 H2O + H+ + alpha-Aminopropiononitrile  (cytosol)

7. gamma-Glutamyl-beta-aminopropiononitrile amidohydrolase (rxn14123), EC 2.3.2.2
   L-Glutamate + 3-Aminopropiononitrile <=> H2O + gamma-Glutamyl-3-aminopropiononitrile  (cytosol)